Organism: Corallococcus interemptor. Proteins placed by automatic annotation (unreviewed entries).

Sub-pathway: CoA from (R)-pantothenate
Step 1 of 5: pantothenate kinase (EC 2.7.1.33). Genes: coaX (D7X96_36265, A0A3A8PYK8), coaA (D7X96_34195, A0A3A8Q1Y7)
  (R)-pantothenate + ATP = (R)-4'-phosphopantothenate + ADP + H(+) [RHEA:16373]
Step 3 of 5: phosphopantothenoylcysteine decarboxylase (EC 4.1.1.36); phosphopantothenate--cysteine ligase (CTP) (EC 6.3.2.5). Genes: coaBC (D7X96_37495, A0A3A8PWB6)
  N-[(R)-4-phosphopantothenoyl]-L-cysteine + H(+) = (R)-4'-phosphopantetheine + CO2 [RHEA:16793]
  (R)-4'-phosphopantothenate + L-cysteine + CTP = N-[(R)-4-phosphopantothenoyl]-L-cysteine + CMP + diphosphate + H(+) [RHEA:19397]
Step 4 of 5: pantetheine-phosphate adenylyltransferase (EC 2.7.7.3). Genes: coaD (D7X96_05705, A0A3A8QU78), coaD (D7X96_12365, A0A3A8R448)
  (R)-4'-phosphopantetheine + ATP + H(+) = 3'-dephospho-CoA + diphosphate [RHEA:19801]
Step 5 of 5: dephospho-CoA kinase (EC 2.7.1.24). Genes: coaE (D7X96_18620, A0A3A8QXK6)
  3'-dephospho-CoA + ATP = ADP + CoA + H(+) [RHEA:18245]

Pathway: coenzyme A biosynthesis (cofactor biosynthesis) in Corallococcus interemptor.
